2-deoxy-D-ribose 1-phosphate degradation in Thermococcus barossii

Class: Carbohydrate degradation. Proteins placed by automatic annotation (unreviewed entries).

Sub-pathway: D-glyceraldehyde 3-phosphate and acetaldehyde from 2-deoxy-alpha-D-ribose 1-phosphate
Step 2 of 2: deoxyribose-phosphate aldolase (EC 4.1.2.4). Genes: deoC (A3L01_08865, A0A2Z2MHS3)
  2-deoxy-D-ribose 5-phosphate = D-glyceraldehyde 3-phosphate + acetaldehyde [RHEA:12821]
